Organism: Trinickia dabaoshanensis. Proteins placed by automatic annotation (unreviewed entries).

Member: 3-hydroxyisobutyrate dehydrogenase (EC 1.1.1.31). Genes: mmsB (C0Z18_05745, A0A2N7VY07)
  3-hydroxy-2-methylpropanoate + NAD(+) = 2-methyl-3-oxopropanoate + NADH + H(+) [RHEA:17681]

Pathway: L-valine degradation (amino-acid degradation) in Trinickia dabaoshanensis.
